Organism: Gymnopilus dilepis. Proteins placed by automatic annotation (unreviewed entries).

Sub-pathway: L-serine from 3-phospho-D-glycerate
Step 2 of 3: phosphoserine transaminase (EC 2.6.1.52). Genes: CVT26_001152 (A0A409YLK0)
  O-phospho-L-serine + 2-oxoglutarate = 3-phosphooxypyruvate + L-glutamate [RHEA:14329]
  4-(phosphooxy)-L-threonine + 2-oxoglutarate = (R)-3-hydroxy-2-oxo-4-phosphooxybutanoate + L-glutamate [RHEA:16573]

Pathway: L-serine biosynthesis (amino-acid biosynthesis) in Gymnopilus dilepis.
